Organism: Sisymbrium irio
Source: PlantRegMap
Method: promoter motif matches that lie in conserved elements or pass the FunTFBS conservation filter

Targets with a functional binding site (FunTFBS) (152):
676731364, 676709886, 676718220, 676726506, 676709528, 676726070, 676791678, 676782052, 676743834, 676757282, 676730956, 676748094, 676725684, 676789212, 676715240, 676762530, 676789070, 676776908, 676726916, 676753638, 676789022, 676733346, 676785770, 676746528, 676737786,
676773186, 676724758, 676752232, 676735646, 676718262, 676752680, 676781214, 676721114, 676772274, 676789090, 676732820, 676729072, 676754472, 676779192, 676755912, 676744252, 676784484, 676754168, 676742310, 676720468, 676724762, 676712530, 676749576, 676760602, 676742312,
676739710, 676749314, 676768066, 676751790, 676748128, 676758540, 676749920, 676789092, 676784482, 676720670, 676733492, 676715878, 676714822, 676726848, 676758726, 676787860, 676726966, 676732460, 676737274, 676752556, 676731172, 676744900, 676789534, 676718962, 676726914,
676746538, 676774284, 676759726, 676710656, 676782098, 676752554, 676773192, 676772250, 676713256, 676734356, 676712650, 676745912, 676723194, 676740308, 676727606, 676760768, 676734430, 676786678, 676726850, 676714818, 676780950, 676714824, 676725812, 676793720, 676712274,
676785272, 676714138, 676788188, 676748134, 676743084, 676779344, 676746178, 676780996, 676789978, 676789252, 676770150, 676751542, 676714136, 676723384, 676758480, 676751818, 676781428, 676743222, 676781488, 676728368, 676747020, 676756716, 676751502, 676752084, 676731362,
676743224, 676776412, 676765474, 676716568, 676740268, 676733418, 676753230, 676784406, 676752094, 676753532, 676785206, 676750412, 676781490, 676731756, 676714124, 676721782, 676762004, 676741914, 676734024, 676775124, 676779204, 676731174, 676722228, 676757954, 676777650,
676764914, 676727934

Targets with a motif in a conserved element (244):
676745716, 676732988, 676751230, 676775616, 676735838, 676713392, 676757416, 676759402, 676746650, 676742328, 676745758, 676725614, 676729538, 676718078, 676782484, 676735038, 676746130, 676727370, 676723308, 676740352, 676746668, 676718048, 676710864, 676735740, 676780692,
676790680, 676760616, 676731300, 676745942, 676738052, 676721408, 676730084, 676729626, 676728560, 676719260, 676754880, 676719836, 676717838, 676737340, 676749144, 676710082, 676753078, 676709526, 676730122, 676741428, 676728286, 676788960, 676772308, 676737322, 676767844,
676749572, 676740438, 676742204, 676724716, 676735738, 676784336, 676743532, 676732860, 676726788, 676727368, 676773096, 676737806, 676752252, 676752780, 676759324, 676738054, 676791020, 676789930, 676759294, 676709008, 676765088, 676770490, 676782414, 676763898, 676755910,
676782534, 676774946, 676739482, 676788854, 676744258, 676789236, 676714342, 676709252, 676773258, 676745760, 676723172, 676737492, 676740650, 676780694, 676748092, 676773272, 676770586, 676732102, 676718104, 676738826, 676749428, 676785250, 676745254, 676753718, 676769504,
676773108, 676736126, 676745834, 676758918, 676755530, 676729654, 676772726, 676726936, 676730706, 676763024, 676747540, 676737374, 676784550, 676757338, 676752652, 676775998, 676745400, 676791986, 676764034, 676747562, 676726998, 676721544, 676775824, 676766224, 676719262,
676767338, 676721218, 676748312, 676762496, 676718000, 676754820, 676734502, 676789076, 676723456, 676786186, 676764336, 676745396, 676790832, 676773520, 676774434, 676724766, 676784134, 676724440, 676723544, 676710054, 676708720, 676726084, 676746530, 676773092, 676762196,
676732104, 676749088, 676782272, 676753706, 676752558, 676779368, 676727182, 676757390, 676766290, 676760700, 676730174, 676731342, 676730022, 676761446, 676772270, 676754474, 676747004, 676752212, 676774506, 676763010, 676754828, 676771078, 676746674, 676745032, 676729436,
676725724, 676730696, 676734988, 676722694, 676750814, 676773256, 676729282, 676764024, 676773860, 676788906, 676750672, 676728466, 676780690, 676792516, 676727320, 676727080, 676740186, 676757086, 676748266, 676742158, 676753464, 676717876, 676780824, 676772272, 676774286,
676735176, 676734986, 676713318, 676755506, 676723180, 676774778, 676746628, 676715860, 676785976, 676730434, 676748314, 676770596, 676781332, 676772284, 676721290, 676730704, 676708082, 676749404, 676769098, 676781658, 676777756, 676716288, 676770600, 676718086, 676725992,
676744066, 676751106, 676713738, 676792366, 676781350, 676727830, 676751494, 676744836, 676755532, 676759860, 676750678, 676745056, 676736104, 676741686, 676745944, 676789326, 676719100, 676773480, 676739162

Regulon: 676720270 targets
